L-ascorbate biosynthesis in Macleaya cordata

Class: Cofactor biosynthesis. Proteins placed by automatic annotation (unreviewed entries).

Member: L-gulonolactone oxidase (EC 1.1.3.8). Genes: BVC80_1719g57 (A0A200Q2N2), BVC80_1719g58 (A0A200Q2P0), BVC80_1719g56 (A0A200Q2S4), BVC80_157g100 (A0A200RC56)
  L-gulono-1,4-lactone + O2 = L-ascorbate + H2O2 + H(+) [RHEA:32363]
Other members. Genes: BVC80_577g16 (A0A200QTG4)
